Organism: Rhizobium giardinii. Proteins placed by automatic annotation (unreviewed entries).

Sub-pathway: iminoaspartate from L-aspartate (oxidase route)
Step 1 of 1: L-aspartate oxidase (EC 1.4.3.16). Genes: GGD55_004204 (A0A7W8UDZ2), GGD55_005549 (A0A7W8UHA1)
  L-aspartate + O2 = iminosuccinate + H2O2 [RHEA:25876]

Sub-pathway: nicotinate D-ribonucleotide from nicotinate
Step 1 of 1: nicotinate phosphoribosyltransferase (EC 6.3.4.21). Genes: pncB (GGD55_004674, A0A7W8UEW5)
  5-phospho-alpha-D-ribose 1-diphosphate + nicotinate + ATP + H2O = nicotinate beta-D-ribonucleotide + ADP + phosphate + diphosphate [RHEA:36163]

Sub-pathway: quinolinate from iminoaspartate
Step 1 of 1: quinolinate synthase (EC 2.5.1.72). Genes: nadA (GGD55_004203, A0A7W8UDP6), nadA (GGD55_005548, A0A7W8UGE7)
  iminosuccinate + dihydroxyacetone phosphate = quinolinate + phosphate + 2 H2O + H(+) [RHEA:25888]

Sub-pathway: nicotinate D-ribonucleotide from quinolinate
Step 1 of 1: nicotinate-nucleotide diphosphorylase (carboxylating) (EC 2.4.2.19). Genes: GGD55_004205 (A0A7W8UEV6), GGD55_005550 (A0A7W8UGA0)
  nicotinate beta-D-ribonucleotide + CO2 + diphosphate = quinolinate + 5-phospho-alpha-D-ribose 1-diphosphate + 2 H(+) [RHEA:12733]

Sub-pathway: deamido-NAD(+) from nicotinate D-ribonucleotide
Step 1 of 1: nicotinate-nucleotide adenylyltransferase (EC 2.7.7.18). Genes: nadD (GGD55_003417, A0A7W8X9I5)
  nicotinate beta-D-ribonucleotide + ATP + H(+) = deamido-NAD(+) + diphosphate [RHEA:22860]

Sub-pathway: NAD(+) from deamido-NAD(+) (L-Gln route)
Step 1 of 1: NAD(+) synthase (glutamine-hydrolyzing) (EC 6.3.5.1). Genes: nadE (GGD55_001476, A0A7W8U8R1)
  deamido-NAD(+) + L-glutamine + ATP + H2O = L-glutamate + AMP + diphosphate + NAD(+) + H(+) [RHEA:24384]

Pathway: NAD(+) biosynthesis (cofactor biosynthesis) in Rhizobium giardinii.
